Carubv10003130m.g targets
Capsella rubella, PlantRegMap

Method: promoter scan with the factor's binding motif, no further support

Genes with the motif in their promoter (249):
Carubv10000116m.g, Carubv10000259m.g, Carubv10000304m.g, Carubv10000392m.g, Carubv10000612m.g, Carubv10000616m.g, Carubv10000885m.g, Carubv10001138m.g, Carubv10001330m.g, Carubv10001407m.g, Carubv10001841m.g, Carubv10002008m.g, Carubv10002015m.g, Carubv10002461m.g, Carubv10002594m.g, Carubv10002604m.g, Carubv10002613m.g, Carubv10002821m.g, Carubv10002999m.g, Carubv10003089m.g, Carubv10003216m.g, Carubv10003240m.g, Carubv10003452m.g, Carubv10003575m.g, Carubv10003609m.g,
Carubv10003699m.g, Carubv10003710m.g, Carubv10003720m.g, Carubv10003852m.g, Carubv10003892m.g, Carubv10004065m.g, Carubv10004186m.g, Carubv10004200m.g, Carubv10004279m.g, Carubv10004298m.g, Carubv10004321m.g, Carubv10004361m.g, Carubv10004534m.g, Carubv10004837m.g, Carubv10005210m.g, Carubv10005250m.g, Carubv10005303m.g, Carubv10005318m.g, Carubv10005663m.g, Carubv10005692m.g, Carubv10005754m.g, Carubv10005794m.g, Carubv10006011m.g, Carubv10006025m.g, Carubv10006082m.g,
Carubv10006107m.g, Carubv10006194m.g, Carubv10006226m.g, Carubv10006443m.g, Carubv10006567m.g, Carubv10006773m.g, Carubv10006780m.g, Carubv10006888m.g, Carubv10007087m.g, Carubv10007170m.g, Carubv10007372m.g, Carubv10007510m.g, Carubv10007698m.g, Carubv10007715m.g, Carubv10007733m.g, Carubv10007746m.g, Carubv10007800m.g, Carubv10007968m.g, Carubv10007981m.g, Carubv10008020m.g, Carubv10008247m.g, Carubv10008249m.g, Carubv10008706m.g, Carubv10008853m.g, Carubv10009049m.g,
Carubv10009155m.g, Carubv10009263m.g, Carubv10009267m.g, Carubv10009487m.g, Carubv10009580m.g, Carubv10009768m.g, Carubv10009984m.g, Carubv10010062m.g, Carubv10010380m.g, Carubv10010556m.g, Carubv10010564m.g, Carubv10010566m.g, Carubv10010661m.g, Carubv10010714m.g, Carubv10010763m.g, Carubv10010852m.g, Carubv10010908m.g, Carubv10010981m.g, Carubv10011029m.g, Carubv10011235m.g, Carubv10011512m.g, Carubv10011535m.g, Carubv10011902m.g, Carubv10011984m.g, Carubv10012074m.g,
Carubv10012120m.g, Carubv10012176m.g, Carubv10012192m.g, Carubv10012204m.g, Carubv10012218m.g, Carubv10012238m.g, Carubv10012340m.g, Carubv10012439m.g, Carubv10012570m.g, Carubv10012571m.g, Carubv10012602m.g, Carubv10012667m.g, Carubv10012921m.g, Carubv10013310m.g, Carubv10013416m.g, Carubv10013480m.g, Carubv10013895m.g, Carubv10013970m.g, Carubv10014036m.g, Carubv10014102m.g, Carubv10014142m.g, Carubv10014352m.g, Carubv10014463m.g, Carubv10014806m.g, Carubv10014896m.g,
Carubv10014899m.g, Carubv10014912m.g, Carubv10014931m.g, Carubv10015321m.g, Carubv10015436m.g, Carubv10015469m.g, Carubv10015783m.g, Carubv10015871m.g, Carubv10015916m.g, Carubv10015941m.g, Carubv10016035m.g, Carubv10016130m.g, Carubv10016317m.g, Carubv10016352m.g, Carubv10016413m.g, Carubv10016440m.g, Carubv10016546m.g, Carubv10016609m.g, Carubv10016612m.g, Carubv10016648m.g, Carubv10016691m.g, Carubv10016903m.g, Carubv10016941m.g, Carubv10017128m.g, Carubv10017289m.g,
Carubv10017487m.g, Carubv10017559m.g, Carubv10017582m.g, Carubv10017584m.g, Carubv10017951m.g, Carubv10017988m.g, Carubv10018028m.g, Carubv10018141m.g, Carubv10018191m.g, Carubv10018230m.g, Carubv10018305m.g, Carubv10018415m.g, Carubv10018536m.g, Carubv10018582m.g, Carubv10018622m.g, Carubv10018693m.g, Carubv10018753m.g, Carubv10018781m.g, Carubv10018791m.g, Carubv10018801m.g, Carubv10018866m.g, Carubv10018931m.g, Carubv10018959m.g, Carubv10019077m.g, Carubv10019108m.g,
Carubv10019305m.g, Carubv10019433m.g, Carubv10019529m.g, Carubv10019816m.g, Carubv10019861m.g, Carubv10019943m.g, Carubv10020033m.g, Carubv10020243m.g, Carubv10020371m.g, Carubv10020376m.g, Carubv10020576m.g, Carubv10020593m.g, Carubv10020698m.g, Carubv10020722m.g, Carubv10020752m.g, Carubv10020761m.g, Carubv10020921m.g, Carubv10021016m.g, Carubv10021133m.g, Carubv10021164m.g, Carubv10021450m.g, Carubv10021528m.g, Carubv10021531m.g, Carubv10021941m.g, Carubv10022013m.g,
Carubv10022079m.g, Carubv10022196m.g, Carubv10022197m.g, Carubv10022240m.g, Carubv10022535m.g, Carubv10022734m.g, Carubv10022791m.g, Carubv10022821m.g, Carubv10023146m.g, Carubv10023334m.g, Carubv10023875m.g, Carubv10023955m.g, Carubv10024383m.g, Carubv10024509m.g, Carubv10024603m.g, Carubv10024916m.g, Carubv10025060m.g, Carubv10025079m.g, Carubv10025115m.g, Carubv10025184m.g, Carubv10025366m.g, Carubv10025368m.g, Carubv10025582m.g, Carubv10025721m.g, Carubv10026122m.g,
Carubv10026420m.g, Carubv10026546m.g, Carubv10026870m.g, Carubv10026990m.g, Carubv10027378m.g, Carubv10027398m.g, Carubv10027503m.g, Carubv10027530m.g, Carubv10027604m.g, Carubv10027686m.g, Carubv10027743m.g, Carubv10027756m.g, Carubv10027782m.g, Carubv10027841m.g, Carubv10027864m.g, Carubv10027926m.g, Carubv10027951m.g, Carubv10028006m.g, Carubv10028187m.g, Carubv10028210m.g, Carubv10028263m.g, Carubv10028360m.g, Carubv10028370m.g, Carubv10028383m.g
